AMP biosynthesis via de novo pathway in Haliangium ochraceum DSM 14365

Class: Purine metabolism. Proteins placed by automatic annotation (unreviewed entries).

Sub-pathway: AMP from IMP
Step 1 of 2: adenylosuccinate synthase (EC 6.3.4.4). Genes: purA (Hoch_0610, D0LLN0), purA (Hoch_4469, D0LNQ7)
  IMP + L-aspartate + GTP = N(6)-(1,2-dicarboxyethyl)-AMP + GDP + phosphate + 2 H(+) [RHEA:15753]
Step 2 of 2: adenylosuccinate lyase (EC 4.3.2.2). Genes: Hoch_3844 (D0LZ81)
  N(6)-(1,2-dicarboxyethyl)-AMP = fumarate + AMP [RHEA:16853]
  (2S)-2-[5-amino-1-(5-phospho-beta-D-ribosyl)imidazole-4-carboxamido]succinate = 5-amino-1-(5-phospho-beta-D-ribosyl)imidazole-4-carboxamide + fumarate [RHEA:23920]
